One subsystem of EMBL GEMs Micromonospora rosaria DSM 803, a genome-scale metabolic model of Micromonospora rosaria DSM 803: 11 reactions and 14 genes.
The model file names no subsystems; reactions are grouped by the subsystem or pathway that their identifiers have in BiGG, VMH, KEGG or MetaCyc, so a group may be only a fragment of its pathway.

1. D-serine dehydrogenase
   NADP+ + D-Serine ⇌ 2-Aminomalonate semialdehyde + H+ + NADPH  (cytosol)
   Genes: WP_067367583.1

2. L-serine dehydrogenase, EC 1.1.1.276
   NADP+ + L-Serine ⇌ 2-Aminomalonate semialdehyde + H+ + NADPH  (cytosol)
   Genes: WP_067367583.1

3. Glycerate kinase, EC 2.7.1.31
   ATP + (R)-Glycerate → D-Glycerate 2-phosphate + ADP + H+  (cytosol)
   Genes: WP_067367909.1

4. Phosphoglycerate dehydrogenase, EC 1.1.1.95
   3-Phospho-D-glycerate + NAD+ → 3-Phosphohydroxypyruvate + H+ + NADH  (cytosol)
   Genes: WP_067360169.1 or WP_067367441.1

5. Phosphoserine transaminase, EC 2.6.1.52
   3-Phosphohydroxypyruvate + L-Glutamate → 2-Oxoglutarate + O-Phospho-L-serine  (cytosol)
   Genes: WP_067364340.1

6. Phosphoserine phosphatase (L-serine), EC 3.1.3.3
   H2O + O-Phospho-L-serine → Phosphate + L-Serine  (cytosol)
   Genes: WP_067363790.1

7. Glycine hydroxymethyltransferase, reversible, EC 2.1.2.1
   L-Serine + 5,6,7,8-Tetrahydrofolate ⇌ Glycine + H2O + 5,10-Methylenetetrahydrofolate  (cytosol)
   Genes: WP_067362443.1 or WP_067372602.1

8. Glycine C-acetyltransferase, EC 2.3.1.37
   Acetyl-CoA + Glycine ⇌ L-2-Amino-3-oxobutanoate + CoA  (cytosol)
   Genes: WP_067359476.1

9. L-serine deaminase, EC 4.3.1.19
   L-Serine → Ammonium + Pyruvate  (cytosol)
   Genes: WP_067362135.1 or WP_067364632.1 or WP_083978252.1

10. D-serine deaminase, EC 4.3.1.18
   D-Serine → Ammonium + Pyruvate  (cytosol)
   Genes: WP_067362135.1

11. L-threonine dehydrogenase, EC 1.1.1.103
   NAD+ + L-Threonine → L-2-Amino-3-oxobutanoate + H+ + NADH  (cytosol)
   Genes: WP_067360928.1 or WP_083978270.1

Subsystem: Glycine and Serine Metabolism